Glycerophospholipid metabolism in Streptomyces himastatinicus ATCC 53653

Class: Membrane lipid metabolism. Proteins placed by automatic annotation (unreviewed entries).

Member: glycerol-3-phosphate dehydrogenase [NAD(P)(+)] (EC 1.1.1.94); glycerol-3-phosphate dehydrogenase (NAD(+)) (EC 1.1.1.8). Genes: gpsA (SSOG_02671, D9WBI0)
  sn-glycerol 3-phosphate + NAD(+) = dihydroxyacetone phosphate + NADH + H(+) [RHEA:11092]
  sn-glycerol 3-phosphate + NADP(+) = dihydroxyacetone phosphate + NADPH + H(+) [RHEA:11096]
